Organism: Haematococcus lacustris. Proteins placed by automatic annotation (unreviewed entries).

Sub-pathway: L-valine from pyruvate
Step 3 of 4: dihydroxy-acid dehydratase (EC 4.2.1.9). Genes: HaLaN_10901 (A0A699YWZ4)
  (2R)-2,3-dihydroxy-3-methylbutanoate = 3-methyl-2-oxobutanoate + H2O [RHEA:24809]
  (2R,3R)-2,3-dihydroxy-3-methylpentanoate = (S)-3-methyl-2-oxopentanoate + H2O [RHEA:27694]

Not placed at a step:
Other members. Genes: HaLaN_16531 (A0A699ZA77), HaLaN_14692 (A0A699ZGE5), HaLaN_30822 (A0A6A0AI54)

Pathway: L-valine biosynthesis (amino-acid biosynthesis) in Haematococcus lacustris.
